Type II secretion/Type IV pili in Aureliella helgolandensis Q31a

Genome GCF_007752135.1 (Planctomycetota); 13 of 27 orthologous groups present.

- FimT, Type IV pilus assembly protein FimT or FimU (COG4970): Q31a_RS05735 (WP_145075312.1, 396 aa), Q31a_RS05875 (WP_145075394.1, 226 aa)
- GspD, Type II/type III secretion systems/type IV pilus secretin GspD/PulD/PilQ/YscC/InvG/EscC/HrcC,GspD/ SctC family (COG1450): Q31a_RS06475 (WP_197356320.1, 1121 aa), Q31a_RS22830 (WP_145082900.1, 1196 aa), Q31a_RS29740 (WP_197355950.1, 578 aa)
- GspE, Type II secretion system/type IV pilus assembly ATPase GspE/PulE/PilB (COG2804): Q31a_RS04295 (WP_145074500.1, 452 aa), Q31a_RS05705 (WP_145075296.1, 589 aa), Q31a_RS05715 (WP_145075301.1, 570 aa), Q31a_RS05890 (WP_231691080.1, 568 aa), Q31a_RS29660 (WP_145086540.1, 382 aa), Q31a_RS29770 (WP_145086603.1, 577 aa)
- GspF, Type II secretion system/type IV pilus membrane platform protein GspF/PulF/PilC (COG1459): Q31a_RS01160 (WP_145072765.1, 340 aa), Q31a_RS05720 (WP_145075304.1, 477 aa), Q31a_RS05885 (WP_145075400.1, 399 aa), Q31a_RS13165 (WP_145078316.1, 374 aa), Q31a_RS13170 (WP_145078319.1, 389 aa), Q31a_RS29655 (WP_145086537.1, 355 aa), Q31a_RS29670 (WP_145086545.1, 350 aa), Q31a_RS29675 (WP_145086548.1, 422 aa), Q31a_RS29765 (WP_145086601.1, 400 aa)
- GspL, Type II secretion system/type IV pilus alignment protein GspL/PulL/PilM (COG4972): Q31a_RS05855 (WP_145075382.1, 600 aa), Q31a_RS17155 (WP_145080463.1, 763 aa)
- GspM, Type II secretion system/type IV pilus alignment protein GspM/PulM/PilN (COG3166): Q31a_RS29755 (WP_145086595.1, 207 aa)
- GspO, Type II secretion system/type IV prepilin peptidase GspO/PulO/PilD (COG1989): Q31a_RS02855 (WP_145073712.1, 223 aa), Q31a_RS03400 (WP_145073998.1, 412 aa), Q31a_RS04625 (WP_197356208.1, 411 aa)
- GspO, Type II secretion system/type IV prepilin peptidase GspO/PulO/PilD (COG2165): Q31a_RS00085 (WP_145072375.1, 218 aa), Q31a_RS01010 (WP_145072706.1, 310 aa), Q31a_RS01680 (WP_145073043.1, 333 aa), Q31a_RS02680 (WP_145073610.1, 336 aa), Q31a_RS03045 (WP_145073824.1, 124 aa), Q31a_RS03075 (WP_145073844.1, 350 aa), Q31a_RS03220 (WP_145073915.1, 323 aa), Q31a_RS03660 (WP_197356166.1, 361 aa), Q31a_RS03940 (WP_145074297.1, 341 aa), Q31a_RS04650 (WP_231691066.1, 352 aa), Q31a_RS05040 (WP_145074921.1, 348 aa), Q31a_RS05460 (WP_197356246.1, 337 aa), Q31a_RS05725 (WP_145075306.1, 356 aa), Q31a_RS05730 (WP_145075309.1, 364 aa), Q31a_RS05880 (WP_197356851.1, 140 aa), Q31a_RS06070 (WP_145075472.1, 324 aa), Q31a_RS06685 (WP_145075791.1, 345 aa), Q31a_RS06795 (WP_145075853.1, 356 aa), Q31a_RS06830 (WP_231691094.1, 336 aa), Q31a_RS06865 (WP_145075886.1, 375 aa), Q31a_RS06895 (WP_145075905.1, 326 aa), Q31a_RS07165 (WP_145086971.1, 372 aa), Q31a_RS09240 (WP_145076862.1, 297 aa), Q31a_RS09260 (WP_231691128.1, 370 aa), Q31a_RS09670 (WP_145077023.1, 354 aa), Q31a_RS10660 (WP_145077373.1, 368 aa), Q31a_RS10755 (WP_145087120.1, 363 aa), Q31a_RS11320 (WP_145077629.1, 307 aa), Q31a_RS11845 (WP_145077804.1, 550 aa), Q31a_RS11950 (WP_145077839.1, 306 aa), Q31a_RS13145 (WP_231691185.1, 290 aa), Q31a_RS14450 (WP_145087261.1, 359 aa), Q31a_RS14700 (WP_261342717.1, 328 aa), Q31a_RS14910 (WP_145079298.1, 204 aa), Q31a_RS15100 (WP_145079410.1, 363 aa), Q31a_RS15565 (WP_145087305.1, 374 aa), Q31a_RS16145 (WP_145087332.1, 334 aa), Q31a_RS16910 (WP_145080336.1, 369 aa), Q31a_RS17090 (WP_145080426.1, 354 aa), Q31a_RS17285 (WP_197356877.1, 364 aa), Q31a_RS17310 (WP_145080544.1, 330 aa), Q31a_RS17385 (WP_145080572.1, 364 aa), Q31a_RS19000 (WP_231691252.1, 256 aa), Q31a_RS19015 (WP_145081449.1, 361 aa), Q31a_RS20365 (WP_145087468.1, 366 aa), Q31a_RS20920 (WP_197355447.1, 334 aa), Q31a_RS21100 (WP_145082289.1, 335 aa), Q31a_RS23760 (WP_145083355.1, 366 aa), Q31a_RS25125 (WP_145084088.1, 360 aa), Q31a_RS25635 (WP_145084375.1, 373 aa), Q31a_RS26980 (WP_145085114.1, 324 aa), Q31a_RS27600 (WP_145087711.1, 343 aa), Q31a_RS27995 (WP_145087727.1, 373 aa), Q31a_RS28010 (WP_197355831.1, 373 aa), Q31a_RS28070 (WP_197355833.1, 319 aa), Q31a_RS28250 (WP_145085774.1, 333 aa), Q31a_RS28305 (WP_145085805.1, 309 aa), Q31a_RS28550 (WP_145085950.1, 336 aa), Q31a_RS28705 (WP_145086032.1, 260 aa), Q31a_RS29080 (WP_197355905.1, 324 aa), Q31a_RS29695 (WP_197355944.1, 399 aa)
- PulJ, Type II secretion system protein PulJ/XcpW (COG4795): Q31a_RS00080 (WP_145072373.1, 357 aa), Q31a_RS28465 (WP_145085897.1, 613 aa), Q31a_RS29685 (WP_145086555.1, 177 aa)
- PilF, Type IV pilus assembly pilotin PilF, contains TPR repeats (COG3063): Q31a_RS01210 (WP_145072788.1, 333 aa), Q31a_RS01995 (WP_145073226.1, 283 aa), Q31a_RS03655 (WP_145074145.1, 572 aa), Q31a_RS15555 (WP_145079655.1, 502 aa), Q31a_RS16930 (WP_145080347.1, 390 aa), Q31a_RS17295 (WP_145080534.1, 473 aa), Q31a_RS17305 (WP_145080539.1, 491 aa), Q31a_RS26135 (WP_145084649.1, 851 aa), Q31a_RS26345 (WP_145084771.1, 459 aa), Q31a_RS28030 (WP_145085649.1, 473 aa), Q31a_RS28430 (WP_145085880.1, 736 aa)
- PilT, Type IV pilus retraction ATPase PilT/PilU (COG2805): Q31a_RS04300 (WP_145074503.1, 390 aa), Q31a_RS05710 (WP_145075299.1, 368 aa)
- PilV, Type IV pilus minor pilin/pseudopilin PilV (COG4967): Q31a_RS00075 (WP_145072371.1, 261 aa), Q31a_RS05740 (WP_145075315.1, 421 aa)
- PilW, Type IV pilus minor pilin/pseudopilin PilW (COG4966): Q31a_RS05865 (WP_145075388.1, 352 aa)
Not found in this genome: EpsS (COG6003), GspC (COG3031), GspN (COG6001), GspS (COG6002), ComE (COG4796), PilO (COG3167), FimV (COG3170), PilA (COG4969), PilE (COG4968), PilJ (COG6004), PilX (COG4726), PilY1 (COG3419), PilX2 (COG6006), PilY2 (COG6005)
